Organism: Utricularia gibba
Source: MapMan bin assignment (PLAZA 5.0)

Subgroup 1 (22):
unitig_749.g13574, unitig_744.g24263, unitig_32.g10638, unitig_27.g24983, unitig_88.g27751, unitig_736.g22335, unitig_22.g5691, unitig_899.g15031, unitig_60.g25442, unitig_32.g11857, unitig_748.g8669, unitig_899.g14493, unitig_32.g11591, unitig_85.g27173, unitig_747.g21987, unitig_21.g20800, unitig_32.g10684, unitig_736.g22411, unitig_88.g27708, unitig_748.g7436, unitig_26.g9454, unitig_37.g12260

Subgroup 2 (3):
unitig_32.g11556, unitig_62.g23632, unitig_748.g7474

Subgroup 3 (2):
unitig_61.g26178, unitig_0.g1049

MapMan bin: RNA biosynthesis > transcriptional regulation > C2C2 transcription factor superfamily > GATA trancription factor families
Identifier: 15.5.1.3
Parent bin: RNA biosynthesis > transcriptional regulation > C2C2 transcription factor superfamily
Child terms with annotated genes: RNA biosynthesis > transcriptional regulation > C2C2 transcription factor superfamily > GATA trancription factor families > transcription factor (A/B-GATA) (22); RNA biosynthesis > transcriptional regulation > C2C2 transcription factor superfamily > GATA trancription factor families > transcription factor (C-GATA) (3); RNA biosynthesis > transcriptional regulation > C2C2 transcription factor superfamily > GATA trancription factor families > transcription factor (D-GATA) (2)
